Leukotriene B4 biosynthesis in Heliornis fulica

Class: Lipid metabolism. Proteins placed by automatic annotation (unreviewed entries).

Member: leukotriene-A4 hydrolase (EC 3.3.2.6). Genes: Lta4h (HELFUL_R01754, A0A7L2ACF9)
  leukotriene A4 + H2O = leukotriene B4 [RHEA:22324]
